Base excision repair - Mycobacterium kiyosense
KEGG pathway mky03410
Organism: Mycobacterium kiyosense (Prokaryotes > Bacteria > Actinomycetota > Mycobacterium)
Genes are placed on KEGG's reference pathway by orthology. The organism may not use every step.
Only part of this genome's gene assignments is listed here.
Class: Genetic Information Processing > Replication and repair

Base excision repair (BER) is the predominant DNA damage repair pathway for the processing of small base lesions, derived from oxidation and alkylation damages. BER is normally defined as DNA repair initiated by lesion-specific DNA glycosylases and completed by either of the two sub-pathways: short-patch BER where only one nucleotide is replaced and long-patch BER where 2-13 nucleotides are replaced. Each sub-pathway of BER relies on the formation of protein complexes that assemble at the site of the DNA lesion and facilitate repair in a coordinated fashion. This process of complex formation appears to provide an increase in specificity and efficiency to the BER pathway, thereby facilitating the maintenance of genome integrity by preventing the accumulation of highly toxic repair intermediates.

## Genes
* xthA (IWGMT90018_07460): exodeoxyribonuclease III [K01142; EC 3.1.11.2]
* nfo (IWGMT90018_09920): putative endonuclease 4 [K01151; EC 3.1.21.2]
* tagA (IWGMT90018_48440): DNA-3-methyladenine glycosylase I [K01246; EC 3.2.2.20]
* alkA (IWGMT90018_13770): DNA-3-methyladenine glycosylase II [K01247; EC 3.2.2.21]
* IWGMT90018_14270: hypothetical protein [K01247; EC 3.2.2.21]
* polA (IWGMT90018_33160): DNA polymerase I [K02335; EC 2.7.7.7]
* mutY (IWGMT90018_57850): A/G-specific adenine glycosylase [K03575; EC 3.2.2.31]
* ung (IWGMT90018_18790): uracil-DNA glycosylase [K03648; EC 3.2.2.27]
* IWGMT90018_32170: putative 3-methyladenine DNA glycosylase [K03652; EC 3.2.2.21]
* nei2 (IWGMT90018_12820): endonuclease 8 2 [K05522; EC 3.2.2.-, 4.2.99.18]
* nei1 (IWGMT90018_20190): endonuclease 8 1 [K05522; EC 3.2.2.-, 4.2.99.18]
* mutM (IWGMT90018_40390): formamidopyrimidine-DNA glycosylase [K10563; EC 3.2.2.23, 4.2.99.18]
* IWGMT90018_52570: putative formamidopyrimidine-DNA glycosylase [K10563; EC 3.2.2.23, 4.2.99.18]
* nth (IWGMT90018_58770): endonuclease III [K10773; EC 3.2.2.-, 4.2.99.18]
* IWGMT90018_42580: hypothetical protein [K13529; EC 3.2.2.21]
* dpo (IWGMT90018_27850): uracil-DNA glycosylase [K21929; EC 3.2.2.27]
* IWGMT90018_47950: hypothetical protein [K21929; EC 3.2.2.27]
